Thiamine diphosphate biosynthesis in Phycisphaera mikurensis NBRC 102666

Class: Cofactor biosynthesis. Proteins placed by automatic annotation (unreviewed entries).

Sub-pathway: thiamine phosphate from 4-amino-2-methyl-5-diphosphomethylpyrimidine and 4-methyl-5-(2-phosphoethyl)-thiazole
Step 1 of 1: thiamine phosphate synthase (EC 2.5.1.3). Genes: thiE (PSMK_18860, I0IFK7)
  4-methyl-5-(2-phosphooxyethyl)-thiazole + 4-amino-2-methyl-5-(diphosphooxymethyl)pyrimidine + H(+) = thiamine phosphate + diphosphate [RHEA:22328]
  2-[(2R,5Z)-2-carboxy-4-methylthiazol-5(2H)-ylidene]ethyl phosphate + 4-amino-2-methyl-5-(diphosphooxymethyl)pyrimidine + 2 H(+) = thiamine phosphate + CO2 + diphosphate [RHEA:47844]
  2-(2-carboxy-4-methylthiazol-5-yl)ethyl phosphate + 4-amino-2-methyl-5-(diphosphooxymethyl)pyrimidine + 2 H(+) = thiamine phosphate + CO2 + diphosphate [RHEA:47848]

Sub-pathway: thiamine diphosphate from thiamine phosphate
Step 1 of 1: thiamine-phosphate kinase (EC 2.7.4.16). Genes: thiL (PSMK_26870, I0IHV8)
  thiamine phosphate + ATP = thiamine diphosphate + ADP [RHEA:15913]

Not placed at a step:
Member: phosphomethylpyrimidine synthase (EC 4.1.99.17). Genes: thiC (PSMK_29680, I0IIN9)
  5-amino-1-(5-phospho-beta-D-ribosyl)imidazole + S-adenosyl-L-methionine = 4-amino-2-methyl-5-(phosphooxymethyl)pyrimidine + CO + 5'-deoxyadenosine + formate + L-methionine + 3 H(+) [RHEA:24840]
Member: thiazole synthase (EC 2.8.1.10). Genes: thiG (PSMK_14160, I0IE87)
  [ThiS sulfur-carrier protein]-C-terminal-Gly-aminoethanethioate + 2-iminoacetate + 1-deoxy-D-xylulose 5-phosphate = [ThiS sulfur-carrier protein]-C-terminal Gly-Gly + 2-[(2R,5Z)-2-carboxy-4-methylthiazol-5(2H)-ylidene]ethyl phosphate + 2 H2O + H(+) [RHEA:26297]
